One subsystem of Gut microbiome atlas model msp_0252, a genome-scale metabolic model of unclassified Ruminiclostridium (metagenomic species pangenome msp_0252): 3 reactions.
The model file names no subsystems; reactions are grouped by the subsystem or pathway that their identifiers have in BiGG, VMH, KEGG or MetaCyc, so a group may be only a fragment of its pathway.

reaction | equation | compartment | EC | gene rule | PMID
(S)-3-Hydroxybutanoyl-CoA hydro-lyase | (S)-3-Hydroxybutyryl-CoA ⇌ H2O + Crotonyl-CoA | cytosol | 4.2.1.17 | - | -
primary_alcohol:NAD+ oxidoreductase | NADH + H+ + RCHO → NAD + 1-Alcohol | cytosol | 1.1.1.1, 1.1.1.71 | - | -
Rubredoxin:NAD+ oxidoreductase | NAD + Reduced rubredoxin ⇌ NADH + H+ + Oxidized rubredoxin | cytosol | 1.18.1.1, 1.18.1.4 | - | -

Subsystem: Fatty Acid Degradation